# Cellular respiration > oxidative phosphorylation > NADH dehydrogenase complex > module P (proton translocation) > component ND3/NQO7

Organism: Spirodela polyrhiza
Source: MapMan bin assignment (MapMan store resource 545)

Genes assigned to this bin (1):
- yp_006280934.1

Identifier: 2.4.1.3.3
Parent bin: Cellular respiration > oxidative phosphorylation > NADH dehydrogenase complex > module P (proton translocation)
